A KEGG organism pathway
Organism: Pelagibacterium flavum (Prokaryotes > Bacteria > Alphaproteobacteria > Pelagibacterium)
The steps and any description are KEGG's general ones. This genome's genes are matched to them by orthology.

Reactions
  Chloroacetaldehyde => Chloroacetic acid. Chloroacetaldehyde + NAD+ + H2O <=> Chloroacetic acid + NADH + H+ (R05286, EC 1.2.1.3). Catalysed by aldehyde dehydrogenase (NAD+): OF122_17685.
  Chloroacetic acid => Glycolate. Chloroacetic acid + H2O <=> Glycolate + Hydrochloric acid (R05287, EC 3.8.1.2). Catalysed by 2-haloacid dehalogenase: OF122_08985, OF122_17660.
  trans-3-Chloro-2-propene-1-ol => trans-3-Chloroallyl aldehyde. trans-3-Chloro-2-propene-1-ol + NAD+ <=> trans-3-Chloroallyl aldehyde + NADH + H+ (R05233, EC 1.1.1.1). Catalysed by S-(hydroxymethyl)glutathione dehydrogenase / alcohol dehydrogenase: OF122_08910.
  trans-3-Chloroallyl aldehyde => trans-3-Chloroacrylic acid. trans-3-Chloroallyl aldehyde + H2O <=> trans-3-Chloroacrylic acid + 2 H+ (R05237, EC 1.2.1.3). Catalysed by aldehyde dehydrogenase (NAD+): OF122_17685.
  cis-3-Chloro-2-propene-1-ol => cis-3-Chloroallyl aldehyde. cis-3-Chloro-2-propene-1-ol + NAD+ <=> cis-3-Chloroallyl aldehyde + NADH + H+ (R05234, EC 1.1.1.1). Catalysed by S-(hydroxymethyl)glutathione dehydrogenase / alcohol dehydrogenase: OF122_08910.
  cis-3-Chloroallyl aldehyde => cis-3-Chloroacrylic acid. cis-3-Chloroallyl aldehyde + H2O <=> cis-3-Chloroacrylic acid + 2 H+ (R05238, EC 1.2.1.3). Catalysed by aldehyde dehydrogenase (NAD+): OF122_17685.

This pathway is Chloroalkane and chloroalkene degradation - Pelagibacterium flavum.
KEGG pathway pem00625
Class: Metabolism > Xenobiotics biodegradation and metabolism
